A KEGG organism pathway
Organism: Streptomyces scabiei (Prokaryotes > Bacteria > Actinomycetota > Streptomyces)
Derived from the reference map by orthology, which does not show that the pathway is active here.

## Reactions
* 3-Cyano-L-alanine => gamma-Glutamyl-beta-cyanoalanine. 3-Cyano-L-alanine + L-Glutamate <=> gamma-Glutamyl-beta-cyanoalanine + H2O (R03970, EC 2.3.2.2). Catalysed by gamma-glutamyltranspeptidase / glutathione hydrolase: SCAB_15691, SCAB_17941, SCAB_18081.
* 3-Aminopropiononitrile => gamma-Glutamyl-beta-aminopropiononitrile. 3-Aminopropiononitrile + L-Glutamate <=> gamma-Glutamyl-beta-aminopropiononitrile + H2O (R03971, EC 2.3.2.2). Catalysed by gamma-glutamyltranspeptidase / glutathione hydrolase: SCAB_15691, SCAB_17941, SCAB_18081.
* Dhurrin => (S)-4-Hydroxymandelonitrile. Dhurrin + H2O <=> (S)-4-Hydroxymandelonitrile + beta-D-Glucose (R10035, EC 3.2.1.21). Catalysed by beta-glucosidase: SCAB_25641, SCAB_77241, SCAB_22731, SCAB_64101; beta-glucosidase: SCAB_61811, SCAB_2391, SCAB_76911, SCAB_77311, SCAB_57721.
* Glycine <=> L-Serine. 5,10-Methylenetetrahydrofolate + Glycine + H2O <=> Tetrahydrofolate + L-Serine (R00945, EC 2.1.2.1). Catalysed by glycine hydroxymethyltransferase: glyA (SCAB_6851), glyA1 (SCAB_35641), glyA3 (SCAB_28851), glyA2 (SCAB_27491).
* Prunasin => Mandelonitrile. Prunasin + H2O <=> Mandelonitrile + D-Glucose (R02558, EC 3.2.1.21). Catalysed by beta-glucosidase: SCAB_25641, SCAB_77241, SCAB_22731, SCAB_64101; beta-glucosidase: SCAB_61811, SCAB_2391, SCAB_76911, SCAB_77311, SCAB_57721.
* Amygdalin => Prunasin. Prunasin + D-Glucose <=> Amygdalin + H2O (R02985, EC 3.2.1.21). Catalysed by beta-glucosidase: SCAB_25641, SCAB_77241, SCAB_22731, SCAB_64101; beta-glucosidase: SCAB_61811, SCAB_2391, SCAB_76911, SCAB_77311, SCAB_57721.
* Lotaustralin => (2R)-2-Hydroxy-2-methylbutanenitrile. Lotaustralin + H2O <=> (2R)-2-Hydroxy-2-methylbutanenitrile + beta-D-Glucose (R10039, EC 3.2.1.21). Catalysed by beta-glucosidase: SCAB_25641, SCAB_77241, SCAB_22731, SCAB_64101; beta-glucosidase: SCAB_61811, SCAB_2391, SCAB_76911, SCAB_77311, SCAB_57721.
* Linamarin => Acetone cyanohydrin. Linamarin + H2O <=> Acetone cyanohydrin + beta-D-Glucose (R10040, EC 3.2.1.21). Catalysed by beta-glucosidase: SCAB_25641, SCAB_77241, SCAB_22731, SCAB_64101; beta-glucosidase: SCAB_61811, SCAB_2391, SCAB_76911, SCAB_77311, SCAB_57721.

## Compounds on the reference map, across all species
Ammonia; Glycine; L-Aspartate; L-Serine; L-Phenylalanine; L-Tyrosine; L-Cysteine; L-Asparagine; L-Valine; Glutamate; L-Isoleucine; Formamide; Mandelonitrile; Prunasin; Hydrogen cyanide; Alanine; Linamarin; 3-Cyano-L-alanine; Acetone cyanohydrin; N-Hydroxy-L-tyrosine; (E)-2-Methylpropanal oxime; (S)-4-Hydroxymandelonitrile; (E)-4-Hydroxyphenylacetaldoxime; Dhurrin; 3-Aminopropiononitrile; gamma-Glutamyl-beta-cyanoalanine; alpha-Aminopropiononitrile; gamma-Amino-gamma-cyanobutanoate; gamma-Glutamyl-beta-aminopropiononitrile; Amygdalin; Lotaustralin; N,N-Dihydroxy-L-tyrosine; Phenylacetonitrile; (Z)-Phenylacetaldehyde oxime; (2R)-2-Hydroxy-2-methylbutanenitrile; (E)-2-Methylbutanal oxime; N-Hydroxy-L-phenylalanine; (E)-Phenylacetaldoxime; N,N-Dihydroxy-L-phenylalanine; N-Hydroxy-L-isoleucine; N,N-Dihydroxy-L-isoleucine; (Z)-2-Methylbutanal oxime; N-Hydroxy-L-valine; N,N-Dihydroxy-L-valine; (Z)-2-Methylpropanal oxime

This pathway is Cyanoamino acid metabolism - Streptomyces scabiei.
KEGG pathway scb00460
Class: Metabolism > Metabolism of other amino acids

## Related pathways
* Alanine, aspartate and glutamate metabolism; Glycine, serine and threonine metabolism; Cysteine and methionine metabolism; Valine, leucine and isoleucine biosynthesis; Tyrosine metabolism; Phenylalanine metabolism; beta-Alanine metabolism; Selenocompound metabolism; D-Amino acid metabolism; Glutathione metabolism; Nitrogen metabolism
